Organism: Thermasporomyces composti. Proteins placed by automatic annotation (unreviewed entries).

Sub-pathway: L-histidine from 5-phospho-alpha-D-ribose 1-diphosphate
Step 1 of 9: ATP phosphoribosyltransferase (EC 2.4.2.17). Genes: hisG (DFJ64_0334, A0A3D9V0M5)
  1-(5-phospho-beta-D-ribosyl)-ATP + diphosphate = 5-phospho-alpha-D-ribose 1-diphosphate + ATP [RHEA:18473]
Step 2 of 9: phosphoribosyl-ATP diphosphatase (EC 3.6.1.31). Genes: hisE (DFJ64_0335, A0A3D9V0C1)
  1-(5-phospho-beta-D-ribosyl)-ATP + H2O = 1-(5-phospho-beta-D-ribosyl)-5'-AMP + diphosphate + H(+) [RHEA:22828]
Step 3 of 9: phosphoribosyl-AMP cyclohydrolase (EC 3.5.4.19); phosphoribosyl-ATP diphosphatase (EC 3.6.1.31). Genes: hisI (DFJ64_0130, A0A3D9V9C7)
  1-(5-phospho-beta-D-ribosyl)-5'-AMP + H2O = 1-(5-phospho-beta-D-ribosyl)-5-[(5-phospho-beta-D-ribosylamino)methylideneamino]imidazole-4-carboxamide [RHEA:20049]
  1-(5-phospho-beta-D-ribosyl)-ATP + H2O = 1-(5-phospho-beta-D-ribosyl)-5'-AMP + diphosphate + H(+) [RHEA:22828]
Step 4 of 9: 1-(5-phosphoribosyl)-5-[(5-phosphoribosylamino)methylideneamino]imidazole-4-carboxamide isomerase (EC 5.3.1.16). Genes: hisA (DFJ64_0155, A0A3D9UZY8)
  1-(5-phospho-beta-D-ribosyl)-5-[(5-phospho-beta-D-ribosylamino)methylideneamino]imidazole-4-carboxamide = 5-[(5-phospho-1-deoxy-D-ribulos-1-ylimino)methylamino]-1-(5-phospho-beta-D-ribosyl)imidazole-4-carboxamide [RHEA:15469]
Step 5 of 9: imidazole glycerol-phosphate synthase (EC 4.3.2.10). Genes: hisF (DFJ64_0145, A0A3D9UZX9)
  5-[(5-phospho-1-deoxy-D-ribulos-1-ylimino)methylamino]-1-(5-phospho-beta-D-ribosyl)imidazole-4-carboxamide + L-glutamine = D-erythro-1-(imidazol-4-yl)glycerol 3-phosphate + 5-amino-1-(5-phospho-beta-D-ribosyl)imidazole-4-carboxamide + L-glutamate + H(+) [RHEA:24793]
Step 5 of 9: imidazole glycerol-phosphate synthase (EC 4.3.2.10); glutaminase (EC 3.5.1.2). Genes: hisH (DFJ64_0157, A0A3D9VBX4)
  5-[(5-phospho-1-deoxy-D-ribulos-1-ylimino)methylamino]-1-(5-phospho-beta-D-ribosyl)imidazole-4-carboxamide + L-glutamine = D-erythro-1-(imidazol-4-yl)glycerol 3-phosphate + 5-amino-1-(5-phospho-beta-D-ribosyl)imidazole-4-carboxamide + L-glutamate + H(+) [RHEA:24793]
  L-glutamine + H2O = L-glutamate + NH4(+) [RHEA:15889]
Step 6 of 9: imidazoleglycerol-phosphate dehydratase (EC 4.2.1.19). Genes: hisB (DFJ64_0159, A0A3D9V1X9)
  D-erythro-1-(imidazol-4-yl)glycerol 3-phosphate = 3-(imidazol-4-yl)-2-oxopropyl phosphate + H2O [RHEA:11040]
Step 7 of 9: histidinol-phosphate transaminase (EC 2.6.1.9). Genes: hisC (DFJ64_0160, A0A3D9V9F7)
  L-histidinol phosphate + 2-oxoglutarate = 3-(imidazol-4-yl)-2-oxopropyl phosphate + L-glutamate [RHEA:23744]
Step 8 of 9: histidinol-phosphatase (EC 3.1.3.15). Genes: DFJ64_0868 (A0A3D9V138)
  L-histidinol phosphate + H2O = L-histidinol + phosphate [RHEA:14465]
Step 9 of 9: histidinol dehydrogenase (EC 1.1.1.23). Genes: hisD (DFJ64_0162, A0A3D9V043)
  L-histidinol + 2 NAD(+) + H2O = L-histidine + 2 NADH + 3 H(+) [RHEA:20641]

Pathway: L-histidine biosynthesis (amino-acid biosynthesis) in Thermasporomyces composti.
